L-proline degradation into L-glutamate in Halorubrum tropicale

Class: Amino-acid degradation. Proteins placed by automatic annotation (unreviewed entries).

Sub-pathway: L-glutamate from L-proline
Step 1 of 2: proline dehydrogenase (EC 1.5.5.2). Genes: AMR74_12665 (A0A0M9ANR4)
  L-proline + a quinone = (S)-1-pyrroline-5-carboxylate + a quinol + H(+) [RHEA:23784]
